N-acetylneuraminate metabolism in Eudyptes chrysocome

Class: Amino-sugar metabolism. Proteins placed by automatic annotation (unreviewed entries).

Member: N-acylneuraminate cytidylyltransferase (EC 2.7.7.43). Genes: Cmas (FQV12_0004398, A0A8J4NQA6)
  an N-acylneuraminate + CTP = a CMP-N-acyl-beta-neuraminate + diphosphate [RHEA:11344]
